Lipid metabolism > lipid transport > plastidial lipid import > TGD lipid importer complex
Chondrus crispus, MapMan bin assignment (Mercator4 X4, Ensembl Plants 39)

Identifier: 5.8.1.1
Parent bin: Lipid metabolism > lipid transport > plastidial lipid import
Child terms with annotated genes: Lipid metabolism > lipid transport > plastidial lipid import > TGD lipid importer complex > TGD1 permease component (1); Lipid metabolism > lipid transport > plastidial lipid import > TGD lipid importer complex > TGD2 substrate binding component (1); Lipid metabolism > lipid transport > plastidial lipid import > TGD lipid importer complex > TGD3 ATPase component (1)

Lipid metabolism > lipid transport > plastidial lipid import > TGD lipid importer complex > TGD1 permease component (1):
- ycf63 (conserved hypothetical plastid protein)

Lipid metabolism > lipid transport > plastidial lipid import > TGD lipid importer complex > TGD2 substrate binding component (1):
ycf22

Lipid metabolism > lipid transport > plastidial lipid import > TGD lipid importer complex > TGD3 ATPase component (1):
CHC_T00007676001
